Pathway: Tyrosine metabolism - Candidatus Moanibacter tarae
KEGG pathway mtar00350
Organism: Candidatus Moanibacter tarae (Prokaryotes > Bacteria > Verrucomicrobiota > Moanibacter)
Projected from a reference pathway through KEGG orthologs, so not all of it need apply to this organism.
Class: Metabolism > Amino acid metabolism

[Reactions]
L-Tyrosine <=> 3-(4-Hydroxyphenyl)pyruvate. L-Tyrosine + 2-Oxoglutarate <=> 3-(4-Hydroxyphenyl)pyruvate + L-Glutamate (R00734, EC 2.6.1.9). Catalysed by histidinol-phosphate aminotransferase: hisC_1 (DF168_00576), hisC_2 (DF168_01121).
3,4-Dihydroxyphenylacetaldehyde => 3,4-Dihydroxyphenylacetate. 3,4-Dihydroxyphenylacetaldehyde + NAD+ + H2O <=> 3,4-Dihydroxyphenylacetate + NADH + H+ (R03300, EC 1.2.1.39). Catalysed by phenylacetaldehyde dehydrogenase: styD (DF168_01915).
4-Hydroxyphenylacetaldehyde <=> 4-Hydroxyphenylacetate. 4-Hydroxyphenylacetaldehyde + NAD+ + H2O <=> 4-Hydroxyphenylacetate + NADH + H+ (R02695, EC 1.2.1.39). Catalysed by phenylacetaldehyde dehydrogenase: styD.
2,4-Dihydroxyhept-2-enedioate => Succinate semialdehyde. Succinate semialdehyde + Pyruvate <=> 2,4-Dihydroxyhept-2-enedioate (R01647, EC 4.1.2.52). Catalysed by 4-hydroxy-2-oxoheptanedioate aldolase: DF168_00244, DF168_00361, hpcH_1 (DF168_00446), rhmA_1 (DF168_00721), garL_4 (DF168_01743).
Succinate semialdehyde => Succinate. Succinate semialdehyde + NAD+ + H2O <=> Succinate + NADH + H+ (R00713, EC 1.2.1.16). Catalysed by succinate-semialdehyde dehydrogenase / glutarate-semialdehyde dehydrogenase: davD (DF168_00226).
Succinate semialdehyde => Succinate. Succinate semialdehyde + NADP+ + H2O <=> Succinate + NADPH + H+ (R00714, EC 1.2.1.16, 1.2.1.79). Catalysed by succinate-semialdehyde dehydrogenase / glutarate-semialdehyde dehydrogenase: davD.
